CDP-diacylglycerol biosynthesis in Heliorestis acidaminivorans

Class: Phospholipid metabolism. Proteins placed by automatic annotation (unreviewed entries).

Sub-pathway: CDP-diacylglycerol from sn-glycerol 3-phosphate
Step 3 of 3: phosphatidate cytidylyltransferase (EC 2.7.7.41). Genes: F9B85_01360 (A0A6I0F096)
  a 1,2-diacyl-sn-glycero-3-phosphate + CTP + H(+) = a CDP-1,2-diacyl-sn-glycerol + diphosphate [RHEA:16229]
